One subsystem of EMBL GEMs Oscillibacter valericigenes Sjm18 20, a genome-scale metabolic model of Oscillibacter valericigenes Sjm18 20: 10 reactions and 6 genes.
The model file names no subsystems; reactions are grouped by the subsystem or pathway that their identifiers have in BiGG, VMH, KEGG or MetaCyc, so a group may be only a fragment of its pathway.

1. Glucose 6-phosphate dehydrogenase, EC 1.1.1.49
   D-Glucose 6-phosphate + NADP+ ⇌ 6-phospho-D-glucono-1,5-lactone + H+ + NADPH  (cytosol)

2. 6-phosphogluconolactonase, EC 3.1.1.31
   6-phospho-D-glucono-1,5-lactone + H2O → 6-Phospho-D-gluconate + H+  (cytosol)

3. 6-phosphogluconate dehydratase, EC 4.2.1.12
   6-Phospho-D-gluconate → 2-Dehydro-3-deoxy-D-gluconate 6-phosphate + H2O  (cytosol)

4. 2-dehydro-3-deoxy-phosphogluconate aldolase, EC 4.1.2.55
   2-Dehydro-3-deoxy-D-gluconate 6-phosphate → Glyceraldehyde 3-phosphate + Pyruvate  (cytosol)
   Genes: WP_014117031.1

5. Transaldolase, EC 2.2.1.2
   Glyceraldehyde 3-phosphate + Sedoheptulose 7-phosphate ⇌ D-Erythrose 4-phosphate + D-Fructose 6-phosphate  (cytosol)

6. Transketolase, EC 2.2.1.1
   D-Erythrose 4-phosphate + D-Xylulose 5-phosphate ⇌ D-Fructose 6-phosphate + Glyceraldehyde 3-phosphate  (cytosol)
   Genes: WP_014119521.1 and WP_014119522.1

7. Transketolase, EC 2.2.1.1
   Alpha-D-Ribose 5-phosphate + D-Xylulose 5-phosphate ⇌ Glyceraldehyde 3-phosphate + Sedoheptulose 7-phosphate  (cytosol)
   Genes: WP_014119521.1 and WP_014119522.1

8. Glucose 6 phosphate isomerase, EC 5.3.1.9
   D-Glucose 6-phosphate ⇌ Beta D glucose 6 phosphate  (cytosol)
   Genes: WP_014116179.1

9. Ribose-5-phosphate isomerase, EC 5.3.1.6
   Alpha-D-Ribose 5-phosphate ⇌ D-Ribulose 5-phosphate  (cytosol)
   Genes: WP_014115975.1

10. Ribulose 5-phosphate 3-epimerase, EC 5.1.3.1
   D-Ribulose 5-phosphate ⇌ D-Xylulose 5-phosphate  (cytosol)
   Genes: WP_014116525.1

Genes: WP_014117031.1, WP_014116179.1, WP_014116525.1, WP_014115975.1, WP_014119521.1, WP_014119522.1

Subsystem: Pentose phosphate pathway